# RNA processing > pre-mRNA splicing > U2-type-intron-specific major spliceosome > U2 small nuclear ribonucleoprotein particle (snRNP) > U2AF pre-RNA splicing auxiliary factor heterodimer

Organism: Setaria italica
Source: MapMan bin assignment (PLAZA 5.0)

RNA processing > pre-mRNA splicing > U2-type-intron-specific major spliceosome > U2 small nuclear ribonucleoprotein particle (snRNP) > U2AF pre-RNA splicing auxiliary factor heterodimer > small subunit U2AF1/U2AF35 (4):
Seita.2G255600, Seita.3G146200, Seita.5G263400, Seita.6G010500

RNA processing > pre-mRNA splicing > U2-type-intron-specific major spliceosome > U2 small nuclear ribonucleoprotein particle (snRNP) > U2AF pre-RNA splicing auxiliary factor heterodimer > large subunit U2AF2/U2AF65 (2):
Seita.8G236800 Seita.8G204500

Identifier: 16.2.1.2.11
Parent bin: RNA processing > pre-mRNA splicing > U2-type-intron-specific major spliceosome > U2 small nuclear ribonucleoprotein particle (snRNP)
Child terms with annotated genes: RNA processing > pre-mRNA splicing > U2-type-intron-specific major spliceosome > U2 small nuclear ribonucleoprotein particle (snRNP) > U2AF pre-RNA splicing auxiliary factor heterodimer > small subunit U2AF1/U2AF35 (4); RNA processing > pre-mRNA splicing > U2-type-intron-specific major spliceosome > U2 small nuclear ribonucleoprotein particle (snRNP) > U2AF pre-RNA splicing auxiliary factor heterodimer > large subunit U2AF2/U2AF65 (2)
